Chrnb1
Organism: Rattus norvegicus (translated from human by orthology)
Evidence: text mining, prediction, high-throughput screens or automatic expansion of pathway diagrams; not curated as such by hand
Identifier: P25109
Protein name: Acetylcholine receptor subunit beta

Text-mined or predicted regulation:
Insr acts on Chrnb1 [NetworKIN; PMID 17570479]
Transcription factors without a cited paper, each regulates transcription of Chrnb1: A0A8I5ZMQ8, Ep300, Rad21, Sp1, Taf7, Yy1 [ENCODE-distal]; A6IYS9 [ARACNe-GTEx, ReMap, DoRothEA confidence C]; Ets1, Fos, Gata3, Hnf4a [PAZAR, DoRothEA confidence D]